Alpha-ribazole biosynthesis in Paraburkholderia lacunae

Class: Nucleoside biosynthesis. Proteins placed by automatic annotation (unreviewed entries).

Sub-pathway: alpha-ribazole from 5,6-dimethylbenzimidazole
Step 1 of 2: nicotinate-nucleotide--dimethylbenzimidazole phosphoribosyltransferase (EC 2.4.2.21). Genes: cobT (DLM46_28625, A0A370N1C6)
  5,6-dimethylbenzimidazole + nicotinate beta-D-ribonucleotide = alpha-ribazole 5'-phosphate + nicotinate + H(+) [RHEA:11196]
